Pathway: Selenocompound metabolism - Antarcticibacterium arcticum
KEGG pathway anp00450
Organism: Antarcticibacterium arcticum (Prokaryotes > Bacteria > Bacteroidota > Antarcticibacterium)
The steps and any description are KEGG's general ones. This genome's genes are matched to them by orthology.
Class: Metabolism > Metabolism of other amino acids

## Reactions
* L-Selenocystathionine => Selenohomocysteine. L-Selenocystathionine + H2O <=> Selenohomocysteine + Ammonia + Pyruvate (R04941, EC 4.4.1.13). Catalysed by cysteine-S-conjugate beta-lyase: FK178_12850, FK178_07120.
* Selenohomocysteine => L-Selenomethionine. Selenohomocysteine + 5-Methyltetrahydropteroyltri-L-glutamate <=> L-Selenomethionine + Tetrahydropteroyltri-L-glutamate (R09365, EC 2.1.1.13). Catalysed by 5-methyltetrahydrofolate--homocysteine methyltransferase: FK178_09340.
* L-Selenomethionine => Selenomethionyl-tRNA(Met). ATP + L-Selenomethionine + tRNA(Met) <=> AMP + Diphosphate + Selenomethionyl-tRNA(Met) (R04773, EC 6.1.1.10). Catalysed by methionyl-tRNA synthetase: metG (FK178_13650).
* Selenite => Hydrogen selenide. Hydrogen selenide + 3 NADP+ + 3 H2O <=> Selenite + 3 NADPH + 5 H+ (R03596, EC 1.8.1.9). Catalysed by thioredoxin reductase (NADPH): trxB (FK178_06130), FK178_14020.
* Methylselenic acid => Methaneselenol. 2 NADPH + 2 H+ + Methylselenic acid <=> 2 NADP+ + 2 H2O + Methaneselenol (R09372, EC 1.8.1.9). Catalysed by thioredoxin reductase (NADPH): trxB, FK178_14020.
